One subsystem of EMBL GEMs Nocardia vinacea NBRC 16497, a genome-scale metabolic model of Nocardia vinacea NBRC 16497: 5 reactions and 4 genes.
The model file names no subsystems; reactions are grouped by the subsystem or pathway that their identifiers have in BiGG, VMH, KEGG or MetaCyc, so a group may be only a fragment of its pathway.

1. FMNH2 dependent monooxygenase
   Reduced FMN + O2 + Taurine => Aminoacetaldehyde + FMN + H+ + H2O + Sulfite  (cytosol)
   Genes: WP_040696681.1

2. Aminoacetaldehyde oxidation
   Aminoacetaldehyde + H2O + NAD+ => Glycine + 2 H+ + NADH  (cytosol)
   Genes: WP_040700887.1

3. Thiosulfate Reductase, EC 2.8.1.3
   2 Reduced glutathione + Thiosulfate <=> Oxidized glutathione + Hydrogen sulfide + Sulfite  (cytosol)

4. MSHAMID
   H2O + Bimane conjugated mycothiol (mtb) => 1D-myo-inositol 2-deoxy-D-glucopyranoside + Acetyl-cystine-bimane  (cytosol)
   Genes: WP_040695242.1

5. Mycothiol synthase
   Acetyl-CoA + Cys-1D-myo-inositol 2-deoxy-D-glucopyranoside => CoA + Mycothiol (reduced)  (cytosol)
   Genes: WP_085998477.1

Subsystem: Sulfur metabolism